Organism: Thermoanaerobacter brockii subsp. finnii Ako-1. Proteins placed by automatic annotation (unreviewed entries).

Sub-pathway: D-glyceraldehyde 3-phosphate and glycerone phosphate from D-tagatose 6-phosphate
Step 1 of 2: tagatose-6-phosphate kinase (EC 2.7.1.144). Genes: rbsK (Thebr_2087, E8URA3), Thebr_0157 (E8UTQ3)
  D-tagatofuranose 6-phosphate + ATP = D-tagatofuranose 1,6-bisphosphate + ADP + H(+) [RHEA:12420]

Pathway: D-tagatose 6-phosphate degradation (carbohydrate metabolism) in Thermoanaerobacter brockii subsp. finnii Ako-1.
